FMN biosynthesis in Pseudovibrio denitrificans

Class: Cofactor biosynthesis. Proteins placed by automatic annotation (unreviewed entries).

Sub-pathway: FMN from riboflavin (ATP route)
Step 1 of 1: riboflavin kinase (EC 2.7.1.26); FAD synthase (EC 2.7.7.2). Genes: SAMN05444141_105144 (A0A1I7C452)
  riboflavin + ATP = FMN + ADP + H(+) [RHEA:14357]
  FMN + ATP + H(+) = FAD + diphosphate [RHEA:17237]
